EMBL GEMs Kordia zhangzhouensis MCCC 1A00726: Nucleotide Salvage Pathway
Organism: Kordia zhangzhouensis MCCC 1A00726
95 reactions and 45 genes.
The model file names no subsystems; reactions are grouped by the subsystem or pathway that their identifiers have in BiGG, VMH, KEGG or MetaCyc, so a group may be only a fragment of its pathway.

- 2',3'-Cyclic UMP + H2O -> 3'-UMP + H+ in the periplasm. 2',3'-cyclic-nucleotide phosphodiesterase (UMP) (periplasm) (EC 3.1.4.16), encoded by WP_046742984.1.
- 3'-UMP + H2O -> Phosphate + Uridine in the periplasm. 3'-nucleotidase (UMP) (periplasm) (EC 3.1.3.6), encoded by WP_046742984.1.
- 2',3'-Cyclic CMP + H2O -> 3'-cmp + H+ in the periplasm. 2',3'-cyclic-nucleotide phosphodiesterase (CMP) (periplasm) (EC 3.1.4.16), encoded by WP_046742984.1.
- 3'-cmp + H2O -> Cytidine + Phosphate in the periplasm. 3'-nucleotidase (CMP) (periplasm) (EC 3.1.3.6), encoded by WP_046742984.1.
- 2',3'-Cyclic AMP + H2O -> 3'-AMP + H+ in the periplasm. 2',3'-cyclic-nucleotide phosphodiesterase (AMP) (periplasm) (EC 3.1.4.16), encoded by WP_046742984.1.
- 3'-AMP + H2O -> Adenosine + Phosphate in the periplasm. 3'-nucleotidase (AMP) (periplasm) (EC 3.1.3.6), encoded by WP_046742984.1.
- AMP + ATP <-> 2 ADP in the cytosol. Adenylate kinase (EC 2.7.4.3), encoded by WP_046742914.1 or WP_082106723.1.
- AMP + GTP <-> ADP + GDP in the cytosol. Adentylate kinase (GTP) (EC 2.7.4.4), encoded by WP_046743297.1 or WP_082106723.1.
- 2 ATP + H+ -> P1,P4-Bis(5'-adenosyl) tetraphosphate + Diphosphate in the cytosol. Ap4A synthetase (EC 2.7.7), encoded by WP_046746233.1.
- P1,P4-Bis(5'-adenosyl) tetraphosphate + H2O -> 2 ADP + 2 H+ in the cytosol. Ap4A hydrolase (EC 3.6.1.41), no gene assigned.
- ATP + H+ + H2O -> ITP + Ammonium in the cytosol. ATP amine hydrolysis (spontaneous) (EC 3.5.4.18), spontaneous (no gene).
- AMP + ITP <-> ADP + IDP in the cytosol. Adentylate kinase (ITP), encoded by WP_082106723.1.
- H2O + ITP -> H+ + IDP + Phosphate in the cytosol. Nucleoside-triphosphatase (ITP) (EC 3.6.1.5), encoded by WP_046743757.1.
- H2O + ITP -> H+ + IMP + Diphosphate in the cytosol. Nucleoside triphosphate pyrophosphorylase (itp) (EC 3.6.1.8), encoded by WP_046744208.1 or WP_046744754.1.
- H2O + IMP -> Inosine + Phosphate in the cytosol. 5'-nucleotidase (IMP) (EC 3.1.3.5), encoded by WP_046743172.1 or WP_046745447.1.
- Inosine + Phosphate <-> Hypoxanthine + Alpha-D-Ribose 1-phosphate in the cytosol. Purine-nucleoside phosphorylase (Inosine) (EC 2.4.2.15), encoded by WP_046742991.1 or WP_046745478.1.
- Deoxyinosine + Phosphate <-> 2-Deoxy-D-ribose 1-phosphate + Hypoxanthine in the cytosol. Purine-nucleoside phosphorylase (Deoxyinosine) (EC 2.4.2.4), encoded by WP_046742991.1 or WP_046745478.1.
- Deoxyuridine + Phosphate <-> 2-Deoxy-D-ribose 1-phosphate + Uracil in the cytosol. Deoxyuridine phosphorylase (EC 2.4.2.4), encoded by WP_046742991.1.
- Deoxyadenosine + Phosphate <-> 2-Deoxy-D-ribose 1-phosphate + Adenine in the cytosol. Purine-nucleoside phosphorylase (Deoxyadenosine) (EC 2.4.2.1), encoded by WP_046742991.1 or WP_046745478.1.
- Deoxyguanosine + Phosphate <-> 2-Deoxy-D-ribose 1-phosphate + Guanine in the cytosol. Purine-nucleoside phosphorylase (Deoxyguanosine) (EC 2.4.2.4), encoded by WP_046742991.1 or WP_046745478.1.
- Phosphate + Thymidine <-> 2-Deoxy-D-ribose 1-phosphate + Thymine in the cytosol. Thymidine phosphorylase (EC 2.4.2.4), no gene assigned.
- Guanosine + Phosphate <-> Guanine + Alpha-D-Ribose 1-phosphate in the cytosol. Purine-nucleoside phosphorylase (Guanosine) (EC 2.4.2.15), encoded by WP_046742991.1 or WP_046745478.1.
- Adenosine + Phosphate <-> Adenine + Alpha-D-Ribose 1-phosphate in the cytosol. Purine-nucleoside phosphorylase (Adenosine) (EC 2.4.2.1), encoded by WP_046742991.1 or WP_046745478.1.
- Adenine + H+ + H2O -> Hypoxanthine + Ammonium in the cytosol. Adenine deaminase (EC 3.5.4.2), encoded by WP_046744969.1 or WP_046745968.1.
- Phosphate + Xanthosine <-> Alpha-D-Ribose 1-phosphate + Xanthine in the cytosol. Purine-nucleoside phosphorylase (Xanthosine) (EC 2.4.2.1), encoded by WP_046742991.1 or WP_046745478.1.
- Phosphate + Uridine <-> Alpha-D-Ribose 1-phosphate + Uracil in the cytosol. Pyrimidine-nucleoside phosphorylase (uracil) (EC 2.4.2.3), encoded by WP_046746189.1.
- 5-Phospho-alpha-D-ribose 1-diphosphate + Uracil -> Diphosphate + UMP in the cytosol. Uracil phosphoribosyltransferase (EC 2.4.2.9), encoded by WP_046744534.1 or WP_046745360.1 or WP_046745804.1.
- H2O + UMP -> Phosphate + Uridine in the cytosol. 5'-nucleotidase (UMP) (EC 3.1.3.5), encoded by WP_046743172.1 or WP_046745121.1 or WP_046745447.1 or WP_046745532.1.
- ATP + Uridine -> ADP + H+ + UMP in the cytosol. Uridine kinase  ATPUridine (EC 2.7.1.48), encoded by WP_046744259.1.
- ATP + UMP <-> ADP + UDP in the cytosol. UMP kinase (EC 2.7.4.4), encoded by WP_046743968.1 or WP_046745801.1.
- GTP + Uridine -> GDP + H+ + UMP in the cytosol. Uridine kinase (GTP:Uridine) (EC 2.7.1.48), encoded by WP_046744259.1.
- Cytosine + H+ + H2O -> Ammonium + Uracil in the cytosol. Cytosine deaminase (EC 3.5.4.1), encoded by WP_046745683.1.
- ATP + CMP <-> ADP + CDP in the cytosol. Cytidylate kinase (CMP) (EC 2.7.4.25), encoded by WP_046745801.1.
- ATP + CDP <-> ADP + CTP in the cytosol. Nucleoside-diphosphate kinase (ATP:CDP) (EC 2.7.4.6), encoded by WP_046744242.1.
- CTP + H2O -> CDP + H+ + Phosphate in the cytosol. Nucleoside-triphosphatase (CTP) (EC 3.6.1.5), encoded by WP_046743757.1.
- CDP + H+ + Phosphoenolpyruvate -> CTP + Pyruvate in the cytosol. Pyruvate kinase(4) (EC 2.7.1.40), encoded by WP_046743348.1.
- CTP + H2O -> CMP + H+ + Diphosphate in the cytosol. Nucleoside triphosphate pyrophosphorylase (ctp) (EC 3.6.1.8), encoded by WP_046744208.1.
- CTP + Reduced thioredoxin -> DCTP + H2O + Oxidized thioredoxin in the cytosol. Ribonucleoside triphosphate reductase  CTP (EC 1.17.4.2), encoded by WP_046745179.1.
- ATP + DCDP <-> ADP + DCTP in the cytosol. Nucleoside-diphosphate kinase (ATP:dCDP) (EC 2.7.4.6), encoded by WP_046744242.1.
- DCTP + H2O -> DCMP + H+ + Diphosphate in the cytosol. Nucleoside triphosphate pyrophosphorylase (dctp) (EC 3.6.1.65), encoded by WP_046744208.1.
- ATP + DCMP <-> ADP + DCDP in the cytosol. Cytidylate kinase (dCMP) (EC 2.7.4.25), encoded by WP_046745801.1.
- DCMP + H2O -> Deoxycytidine + Phosphate in the cytosol. 5'-nucleotidase (dCMP) (EC 3.1.3.89), encoded by WP_046743172.1 or WP_046745532.1.
- Deoxycytidine + H+ + H2O -> Deoxyuridine + Ammonium in the cytosol. Deoxycytidine deaminase (EC 3.5.4.5), encoded by WP_046745184.1.
- ATP + Deoxyuridine -> ADP + DUMP + H+ in the cytosol. Deoxyuridine kinase (ATP:Deoxyuridine) (EC 2.7.1.21), encoded by WP_046743395.1.
- DUMP + H2O -> Deoxyuridine + Phosphate in the cytosol. 5'-nucleotidase (dUMP) (EC 3.1.3.89), encoded by WP_046743172.1 or WP_046745121.1 or WP_046745532.1.
- DUMP + 5,10-Methylenetetrahydrofolate -> 7,8-Dihydrofolate + DTMP in the cytosol. Thymidylate synthase (EC 2.1.1.45), encoded by WP_046743804.1.
- ATP + DTMP <-> ADP + DTDP in the cytosol. DTMP kinase (EC 2.7.4.9), encoded by WP_046744654.1.
- ATP + DTDP <-> ADP + DTTP in the cytosol. Nucleoside-diphosphate kinase (ATP:dTDP) (EC 2.7.4.6), encoded by WP_046744242.1.
- DTTP + H2O -> DTMP + H+ + Diphosphate in the cytosol. Nucleoside triphosphate pyrophosphorylase (dttp) (EC 3.6.1.19), encoded by WP_046744208.1.
- DTMP + H2O -> Phosphate + Thymidine in the cytosol. 5'-nucleotidase (dTMP) (EC 3.1.3.89), encoded by WP_046743172.1 or WP_046745121.1 or WP_046745532.1.
- ATP + Thymidine -> ADP + DTMP + H+ in the cytosol. Thymidine kinase (ATP:thymidine) (EC 2.7.1.21), encoded by WP_046743395.1 or WP_046744654.1.
- ATP + DUMP <-> ADP + DUDP in the cytosol. Uridylate kinase (dUMP) (EC 2.7.4.9), encoded by WP_046744654.1 or WP_046745801.1.
- ATP + DUDP <-> ADP + DUTP in the cytosol. Nucleoside-diphosphate kinase (ATP:dUDP) (EC 2.7.4.6), encoded by WP_046744242.1.
- DUTP + H2O -> DUMP + H+ + Diphosphate in the cytosol. DUTP diphosphatase (EC 3.6.1.23), encoded by WP_046746076.1.
- CDP + Reduced thioredoxin -> DCDP + H2O + Oxidized thioredoxin in the cytosol. Ribonucleoside-diphosphate reductase (CDP) (EC 1.17.4.1), encoded by WP_046743847.1 or (WP_046745689.1 and WP_046745690.1) or (WP_046745179.1 and WP_046745689.1 and WP_046745690.1).
- 2 GTP -> 2 Diphosphate + Cyclic diguanosine monophosphate in the cytosol. Diguanylate cyclase, encoded by WP_046743030.1 or WP_046743574.1 or WP_046744470.1 or WP_046745460.1 or WP_046745953.1.
- GTP + H+ + H2O -> Ammonium + XTP in the cytosol. GTP amine hydrolysis (spontaneous), spontaneous (no gene).
- H2O + XTP -> H+ + Diphosphate + Xanthosine 5'-phosphate in the cytosol. Nucleoside triphosphate pyrophosphorylase (xtp) (EC 3.6.1.66), encoded by WP_046744754.1.
- H2O + Xanthosine 5'-phosphate -> Phosphate + Xanthosine in the cytosol. 5'-nucleotidase (XMP) (EC 3.1.3.5), encoded by WP_046743172.1 or WP_046745447.1 or WP_046745532.1.
- H2O + 5-Phosphoguanylyl(3->5)guanosine -> 2 GMP + H+ in the cytosol. Linear diguanylate phosphodiesterase, no gene assigned.
- ATP + GMP <-> ADP + GDP in the cytosol. Guanylate kinase (GMP:ATP) (EC 2.7.4.8), encoded by WP_046743297.1.
- GMP + H2O -> Guanosine + Phosphate in the cytosol. 5'-nucleotidase (GMP) (EC 3.1.3.5), encoded by WP_046743172.1 or WP_046745447.1 or WP_046745532.1.
- ATP + GDP <-> ADP + GTP in the cytosol. Nucleoside-diphosphate kinase (ATP:GDP) (EC 2.7.4.6), encoded by WP_046744242.1.
- ATP + UDP <-> ADP + UTP in the cytosol. Nucleoside-diphosphate kinase (ATP:UDP) (EC 2.7.4.6), encoded by WP_046744242.1.
- H2O + UTP -> H+ + Diphosphate + UMP in the cytosol. Nucleoside triphosphate pyrophosphorylase (utp) (EC 3.6.1.8), encoded by WP_046744208.1.
- Reduced thioredoxin + UTP -> DUTP + H2O + Oxidized thioredoxin in the cytosol. Ribonucleoside triphosphate reductase  UTP (EC 1.17.4.2), encoded by WP_046745179.1.
- ATP + H+ + Nicotinate D-ribonucleotide <-> Deamino-NAD+ + Diphosphate in the cytosol. Nicotinate-nucleotide adenylyltransferase (EC 2.7.7.18), encoded by WP_046743298.1.
- CMP + H2O -> Cytidine + Phosphate in the cytosol. 5'-nucleotidase (CMP) (EC 3.1.3.91), encoded by WP_046743172.1 or WP_046745447.1 or WP_046745532.1.
- Cytidine + H+ + H2O -> Ammonium + Uridine in the cytosol. Cytidine deaminase (EC 3.5.4.5), encoded by WP_046745184.1.
- ATP + Cytidine -> ADP + CMP + H+ in the cytosol. ATP:cytidine 5'-phosphotransferase (EC 2.7.1.48), encoded by WP_046744259.1.
- Cytidine + GTP -> CMP + GDP + H+ in the cytosol. Cytidine kinase (GTP) (EC 2.7.1.48), encoded by WP_046744259.1.
- AMP + H2O -> Adenosine + Phosphate in the cytosol. 5'-nucleotidase (AMP) (EC 3.1.3.5), encoded by WP_046743172.1 or WP_046745447.1 or WP_046745532.1.
- Adenosine + ATP -> ADP + AMP + H+ in the cytosol. Adenosine kinase (EC 2.7.1.74), encoded by WP_046743354.1 or WP_046743794.1 or WP_082106723.1.
- GTP + H2O -> GDP + H+ + Phosphate in the cytosol. Nucleoside-triphosphatase (GTP) (EC 3.6.5.6), encoded by WP_046743757.1.
- GTP + H2O -> GMP + H+ + Diphosphate in the cytosol. Nucleoside triphosphate pyrophosphorylase (gtp) (EC 3.6.1.8), encoded by WP_046744208.1.
- ATP + H2O -> AMP + H+ + Diphosphate in the cytosol. Nucleoside triphosphate pyrophosphorylase (atp) (EC 3.6.1.8), encoded by WP_046744208.1.
- H+ + Phosphoenolpyruvate + UDP -> Pyruvate + UTP in the cytosol. Pyruvate kinase(2) (EC 2.7.1.40), encoded by WP_046743348.1.
- GDP + H+ + Phosphoenolpyruvate -> GTP + Pyruvate in the cytosol. Pyruvate kinase(3) (EC 2.7.1.40), encoded by WP_046743348.1.
- ADP + Reduced thioredoxin -> DADP + H2O + Oxidized thioredoxin in the cytosol. Ribonucleoside-diphosphate reductase (ADP) (EC 1.17.4.1), encoded by WP_046743847.1 or (WP_046745689.1 and WP_046745690.1) or (WP_046745179.1 and WP_046745689.1 and WP_046745690.1).
- ATP + DAMP <-> ADP + DADP in the cytosol. Deoxyadenylate kinase (EC 2.7.4.3), encoded by WP_046744188.1 or WP_082106723.1.
- ATP + DADP <-> ADP + DATP in the cytosol. Nucleoside-diphosphate kinase (ATP:dADP) (EC 2.7.4.6), encoded by WP_046744242.1.
- DATP + H+ + H2O -> DITP + Ammonium in the cytosol. DATP amine hydrolysis (spontaneous), spontaneous (no gene).
- DITP + H2O -> DIMP + H+ + Diphosphate in the cytosol. Nucleoside triphosphate pyrophosphorylase (ditp) (EC 3.6.1.66), encoded by WP_046744208.1 or WP_046744754.1.
- DIMP + H2O -> Deoxyinosine + Phosphate in the cytosol. 5'-nucleotidase (dIMP), no gene assigned.
- DATP + H2O -> DAMP + H+ + Diphosphate in the cytosol. Nucleoside triphosphate pyrophosphorylase (datp) (EC 3.6.1.19), encoded by WP_046744208.1.
- DAMP + H2O -> Deoxyadenosine + Phosphate in the cytosol. 5'-nucleotidase (dAMP) (EC 3.1.3.89), encoded by WP_046743172.1 or WP_046745532.1.
- GDP + Reduced thioredoxin -> DGDP + H2O + Oxidized thioredoxin in the cytosol. Ribonucleoside-diphosphate reductase (GDP) (EC 1.17.4.1), encoded by WP_046743847.1 or (WP_046745689.1 and WP_046745690.1) or (WP_046745179.1 and WP_046745689.1 and WP_046745690.1).
- ATP + DGMP <-> ADP + DGDP in the cytosol. Deoxyguanylate kinase (dGMP:ATP) (EC 2.7.4.8), encoded by WP_046743297.1.
- ATP + DGDP <-> ADP + DGTP in the cytosol. Nucleoside-diphosphate kinase (ATP:dGDP) (EC 2.7.4.6), encoded by WP_046744242.1.
- DGTP + H2O -> DGMP + H+ + Diphosphate in the cytosol. Nucleoside triphosphate pyrophosphorylase (dgtp) (EC 3.6.1.19), encoded by WP_046744208.1.
- DGMP + H2O -> Deoxyguanosine + Phosphate in the cytosol. 5'-nucleotidase (dGMP) (EC 3.1.3.89), encoded by WP_046743172.1 or WP_046745532.1.
- DGTP + H2O -> Deoxyguanosine + Inorganic triphosphate in the cytosol. Nucleoside triphosphate tripolyhydrolase (EC 3.1.5.1), encoded by WP_046745686.1.
- Reduced thioredoxin + UDP -> DUDP + H2O + Oxidized thioredoxin in the cytosol. Ribonucleoside-diphosphate reductase (UDP) (EC 1.17.4.1), encoded by WP_046743847.1 or (WP_046745689.1 and WP_046745690.1) or (WP_046745179.1 and WP_046745689.1 and WP_046745690.1).
- ATP + Reduced thioredoxin -> DATP + H2O + Oxidized thioredoxin in the cytosol. Ribonucleoside triphosphate reductase  ATP (EC 1.17.4.2), encoded by WP_046745179.1.
- GTP + Reduced thioredoxin -> DGTP + H2O + Oxidized thioredoxin in the cytosol. Ribonucleoside triphosphate reductase  GTP (EC 1.17.4.2), encoded by WP_046745179.1.

Genes: WP_046742984.1, WP_046744969.1, WP_046745968.1, WP_046742914.1, WP_082106723.1, WP_046743297.1, WP_046743354.1, WP_046743794.1, WP_046746233.1, WP_046745683.1, WP_046745184.1, WP_046744259.1, WP_046745801.1, WP_046744188.1, WP_046743030.1, WP_046743574.1, WP_046744470.1, WP_046745460.1, WP_046745953.1, WP_046744654.1, WP_046743395.1, WP_046742991.1, WP_046746076.1, WP_046744242.1, WP_046743298.1, WP_046743172.1, WP_046745121.1, WP_046745532.1, WP_046745447.1, WP_046743757.1, WP_046744208.1, WP_046744754.1, WP_046745686.1, WP_046745478.1, WP_046743348.1, WP_046746189.1, WP_046743847.1, WP_046745689.1, WP_046745690.1, WP_046745179.1, WP_046743804.1, WP_046743968.1, WP_046744534.1, WP_046745360.1, WP_046745804.1